Organism: Sulfitobacter sabulilitoris. Proteins placed by automatic annotation (unreviewed entries).

Member: molybdopterin synthase (EC 2.8.1.12). Genes: FDT80_08280 (A0A5S3PM77)
  2 [molybdopterin-synthase sulfur-carrier protein]-C-terminal-Gly-aminoethanethioate + cyclic pyranopterin phosphate + H2O = molybdopterin + 2 [molybdopterin-synthase sulfur-carrier protein]-C-terminal Gly-Gly + 2 H(+) [RHEA:26333]
Member: molybdopterin molybdotransferase (EC 2.10.1.1). Genes: FDT80_04655 (A0A5S3PKC4), FDT80_08120 (A0A5S3PML3)
  adenylyl-molybdopterin + molybdate = Mo-molybdopterin + AMP + H(+) [RHEA:35047]
Member: GTP 3',8-cyclase (EC 4.1.99.22). Genes: moaA (FDT80_05175, A0A5S3PKN1)
  GTP + AH2 + S-adenosyl-L-methionine = (8S)-3',8-cyclo-7,8-dihydroguanosine 5'-triphosphate + 5'-deoxyadenosine + L-methionine + A + H(+) [RHEA:49576]
Member: cyclic pyranopterin monophosphate synthase (EC 4.6.1.17). Genes: moaC (FDT80_04650, A0A5S3PKG0)
  (8S)-3',8-cyclo-7,8-dihydroguanosine 5'-triphosphate = cyclic pyranopterin phosphate + diphosphate [RHEA:49580]
Other members. Genes: FDT80_01830 (A0A5S3PIY9), moaB (FDT80_08200, A0A5S3PM94)

Pathway: molybdopterin biosynthesis (cofactor biosynthesis) in Sulfitobacter sabulilitoris.
